# Coenzyme metabolism > tetrapyrrol biosynthesis > 5-aminolevulinic acid formation

Organism: Lolium perenne
Source: MapMan bin assignment (PLAZA 5.0)

Coenzyme metabolism > tetrapyrrol biosynthesis > 5-aminolevulinic acid formation > glutamyl-tRNA synthetase (GluRS) (1):
- V3.Lp_chr6_0G1700

Coenzyme metabolism > tetrapyrrol biosynthesis > 5-aminolevulinic acid formation > glutamyl-tRNA reductase (2):
- V3.Lp_chr3_0G20614
- V3.Lp_chr1_0G9434

Coenzyme metabolism > tetrapyrrol biosynthesis > 5-aminolevulinic acid formation > glutamyl-tRNA reductase regulation (5):
- V3.Lp_chr5_0G10740
- V3.Lp_chr7_0.1G6402
- V3.Lp_chr7_0.1G9052
- V3.Lp_chr7_0.1G9134
- V3.Lp_scaffold_1265G4

Coenzyme metabolism > tetrapyrrol biosynthesis > 5-aminolevulinic acid formation > glutamate-1-semialdehyde-2,1-aminomutase (1):
- V3.Lp_chr7_0.1G4078

Identifier: 7.12.1
Parent bin: Coenzyme metabolism > tetrapyrrol biosynthesis
Child terms with annotated genes: Coenzyme metabolism > tetrapyrrol biosynthesis > 5-aminolevulinic acid formation > glutamyl-tRNA synthetase (GluRS) (1); Coenzyme metabolism > tetrapyrrol biosynthesis > 5-aminolevulinic acid formation > glutamyl-tRNA reductase (2); Coenzyme metabolism > tetrapyrrol biosynthesis > 5-aminolevulinic acid formation > glutamyl-tRNA reductase regulation (5); Coenzyme metabolism > tetrapyrrol biosynthesis > 5-aminolevulinic acid formation > glutamate-1-semialdehyde-2,1-aminomutase (1)
